1,4-dihydroxy-2-naphthoate biosynthesis in Paracoccus litorisediminis

Class: Quinol/quinone metabolism. Proteins placed by automatic annotation (unreviewed entries).

Other members. Genes: menC (GL300_13300, A0A844HJY3), menC (GL300_14275, A0A844HMR8)
